Reactions with no subsystem in Colwellia aestuarii KCTC 12480
Subsystem of EMBL GEMs Colwellia aestuarii KCTC 12480, a genome-scale metabolic model of Colwellia aestuarii KCTC 12480. It holds 12 reactions and 8 genes.

1. NAD(P)H-flavin oxidoreductase (FLDO), EC 1.5.1.39
   Reduced FMN + NADP+ → FMN + H+ + NADPH  (cytosol)
   Genes: WP_077286606.1

2. Glutaredoxin reductase (GRXR), EC 1.8.4.2
   Glutaredoxin (oxidized) + 2 Reduced glutathione → Glutaredoxin (reduced) + Oxidized glutathione  (cytosol)
   Genes: WP_077285156.1 or WP_077287373.1

3. Glutathione peroxidase (GTHPe_1)
   Oxidized glutathione + 2 H2O ⇌ 2 Reduced glutathione + Hydrogen peroxide  (extracellular space)
   Genes: WP_077284714.1

4. Acetohydroxy acid isomeroreductase (KARA1i), EC 1.1.1.86
   (S)-2-Acetolactate + H+ + NADPH → (R)-2,3-Dihydroxy-3-methylbutanoate + NADP+  (cytosol)
   Genes: WP_077284326.1

5. 3-ketoacyl-CoA thiolase (KAT2), EC 2.3.1.9
   3-Oxohexanoyl-CoA + CoA → Acetyl-CoA + Butanoyl-CoA  (cytosol)
   Genes: WP_077284858.1 or WP_077285827.1 or WP_077287734.1

6. Hydroxymethylglutaryl CoA synthase (ir) (HMGCOASi), EC 2.3.3.10
   Acetoacetyl-CoA + Acetyl-CoA + H2O → CoA + H+ + Hydroxymethylglutaryl CoA  (cytosol)

7. 3-ketoacyl-CoA thiolase (KAT3), EC 2.3.1.9
   3-Oxooctanoyl-CoA + CoA → Acetyl-CoA + Hexanoyl-CoA (n-C6:0CoA)  (cytosol)
   Genes: WP_077285827.1 or WP_077287734.1

8. 3-ketoacyl-CoA thiolase (KAT4), EC 2.3.1.9
   3-Oxodecanoyl-CoA + CoA → Acetyl-CoA + Octanoyl-CoA (n-C8:0CoA)  (cytosol)
   Genes: WP_077285827.1 or WP_077287734.1

9. 3-ketoacyl-CoA thiolase (KAT5), EC 2.3.1.9
   3-Oxododecanoyl-CoA + CoA → Acetyl-CoA + Decanoyl-CoA (n-C10:0CoA)  (cytosol)
   Genes: WP_077285827.1 or WP_077287734.1

10. 3-ketoacyl-CoA thiolase (KAT6), EC 2.3.1.9
   3-Oxotetradecanoyl-CoA + CoA → Acetyl-CoA + Dodecanoyl-CoA (n-C12:0CoA)  (cytosol)
   Genes: WP_077285827.1 or WP_077287734.1

11. 3-ketoacyl-CoA thiolase (KAT7), EC 2.3.1.9
   3-Oxohexadecanoyl-CoA + CoA → Acetyl-CoA + Tetradecanoyl-CoA (n-C14:0CoA)  (cytosol)
   Genes: WP_077285827.1 or WP_077287734.1

12. Biomass reaction (Growth)
   0.000215957 10-Formyltetrahydrofolate + 0.497466 L-Alanine + 0.000215957 S-Adenosyl-L-methionine + 0.286451 L-Arginine + 0.233442 L-Asparagine + 0.233442 L-Aspartate + 52.4155 ATP + 0.00504062 Calcium + 0.00504062 Chloride + 0.000557809 CoA + 9.68419e-05 Co2+ + 0.129292 CTP + 0.000686609 Cu2+ + 0.0886878 L-Cysteine + 0.0253397 DATP + 0.0261638 DCTP + 0.0261638 DGTP + 0.0253397 DTTP + 0.000215957 FAD + 0.00650293 Fe2+ + 0.00756142 Fe3+ + 0.254849 L-Glutamine + 0.254849 L-Glutamate + 0.59329 Glycine + 0.208303 GTP + 47.0666 H2O + 0.0917461 L-Histidine + 0.281354 L-Isoleucine + 0.189029 Potassium + 0.436303 L-Leucine + 0.332324 L-Lysine + 0.148832 L-Methionine + 0.00840103 Magnesium + 0.000215957 5,10-Methylenetetrahydrofolate + 0.000669178 Mn2+ + 9.68419e-05 Menaquinol 8 + 0.00177318 NAD+ + 0.000432883 NADP+ + 0.179414 L-Phenylalanine + 0.214074 L-Proline + 0.000215957 Pyridoxal 5'-phosphate + 0.000215957 Riboflavin + 0.208977 L-Serine + 0.004201 Sulfate + 0.000215957 5,6,7,8-Tetrahydrofolate + 0.000215957 Thiamine diphosphate + 0.245675 L-Threonine + 0.0550478 L-Tryptophan + 0.133541 L-Tyrosine + 0.0968419 Undecaprenyl-diphospho-N-acetylmuramoyl-(N-acetylglucosamine)-L-ala-D-glu-meso-2,6-diaminopimeloyl-D-ala-D-ala + 0.139553 UTP + 0.409798 L-Valine + 0.000330231 Zinc → 52.2462 ADP + 52.2462 H+ + 52.242 Phosphate + 0.749462 Diphosphate  (cytosol)